(R)-pantothenate biosynthesis in Oricola cellulosilytica

Class: Cofactor biosynthesis. Proteins placed by automatic annotation (unreviewed entries).

Sub-pathway: (R)-pantoate from 3-methyl-2-oxobutanoate
Step 1 of 2: 3-methyl-2-oxobutanoate hydroxymethyltransferase (EC 2.1.2.11). Genes: panB (E0D97_12570, A0A4R0P8C9)
  (6R)-5,10-methylene-5,6,7,8-tetrahydrofolate + 3-methyl-2-oxobutanoate + H2O = 2-dehydropantoate + (6S)-5,6,7,8-tetrahydrofolate [RHEA:11824]
Step 2 of 2: 2-dehydropantoate 2-reductase (EC 1.1.1.169). Genes: E0D97_06120 (A0A4R0PCC7), E0D97_01595 (A0A4R0PGF6)
  (R)-pantoate + NADP(+) = 2-dehydropantoate + NADPH + H(+) [RHEA:16233]

Sub-pathway: (R)-pantothenate from (R)-pantoate and beta-alanine
Step 1 of 1: pantoate--beta-alanine ligase (AMP-forming) (EC 6.3.2.1). Genes: panC (E0D97_12575, A0A4R0P8D2)
  (R)-pantoate + beta-alanine + ATP = (R)-pantothenate + AMP + diphosphate + H(+) [RHEA:10912]
